# Ether lipid metabolism - Pungitius pungitius (ninespine stickleback)
KEGG pathway ppug00565
Organism: Pungitius pungitius (ninespine stickleback) (Eukaryotes > Animals > Fishes > other Teleostei)
The steps and any description are KEGG's general ones. This genome's genes are matched to them by orthology.
Class: Metabolism > Lipid metabolism

## Sulfoglycolipids biosynthesis, ceramide/1-alkyl-2-acylglycerol => sulfatide/seminolipid (module M00067, complete in this genome)
Step 1: N-Acylsphingosine => Galactosylceramide. UDP-alpha-D-galactose + N-Acylsphingosine <=> UDP + Galactosylceramide (R01500, EC 2.4.1.47). Catalysed by ceramide galactosyltransferase: ugt8 (119218134).
Step 2: Galactosylceramide => Sulfatide. 3'-Phosphoadenylyl sulfate + Galactosylceramide <=> Adenosine 3',5'-bisphosphate + Sulfatide (R04017, EC 2.8.2.11). Catalysed by galactosylceramide sulfotransferase: gal3st1a (119225520), gal3st1b (119226701).
Step 3: New starting compound: 1-Alkyl-2-acylglycerol => Galactosyl-1-alkyl-2-acylglycerol. 1-Alkyl-2-acylglycerol + UDP-alpha-D-galactose <=> Galactosyl-1-alkyl-2-acylglycerol + UDP (R10804, EC 2.4.1.47). Catalysed by ceramide galactosyltransferase: ugt8.
Step 4: Galactosyl-1-alkyl-2-acylglycerol => Seminolipid. 3'-Phosphoadenylyl sulfate + Galactosyl-1-alkyl-2-acylglycerol <=> Adenosine 3',5'-bisphosphate + Seminolipid (R10805, EC 2.8.2.11). Catalysed by galactosylceramide sulfotransferase: gal3st1a, gal3st1b.

## Further reactions
- 1-(1-Alkenyl)-sn-glycero-3-phosphocholine => sn-Glycero-3-phosphocholine. 1-(1-Alkenyl)-sn-glycero-3-phosphocholine + H2O <=> Aldehyde + sn-Glycero-3-phosphocholine (R02745, EC 3.3.2.2). Catalysed by alkenylglycerophosphocholine hydrolase: tmem86a (119196477), tmem86b (119220139).
- sn-Glycero-3-phosphoethanolamine => 1-(1-Alkenyl)-sn-glycero-3-phosphoethanolamine. 1-(1-Alkenyl)-sn-glycero-3-phosphoethanolamine + H2O <=> Aldehyde + sn-Glycero-3-phosphoethanolamine (R03415, EC 3.3.2.2). Catalysed by alkenylglycerophosphocholine hydrolase: tmem86a, tmem86b.
- 1-(1-Alkenyl)-sn-glycero-3-phosphoethanolamine => O-1-Alk-1-enyl-2-acyl-sn-glycero-3-phosphoethanolamine. Acyl-CoA + 1-(1-Alkenyl)-sn-glycero-3-phosphoethanolamine <=> CoA + O-1-Alk-1-enyl-2-acyl-sn-glycero-3-phosphoethanolamine (R04413, EC 2.3.1.121). Catalysed by lysophospholipid acyltransferase: lpcat4 (119222948).
- O-1-Alk-1-enyl-2-acyl-sn-glycero-3-phosphoethanolamine => 1-(1-Alkenyl)-sn-glycero-3-phosphoethanolamine. O-1-Alk-1-enyl-2-acyl-sn-glycero-3-phosphoethanolamine + H2O <=> 1-(1-Alkenyl)-sn-glycero-3-phosphoethanolamine + Carboxylate (R07379, EC 3.1.1.4). Catalysed by secretory phospholipase A2: pla2g12b (119214487), pla2g12a (119217781), 119218295, pla2g10 (119220762), proca1 (119221966), 119224554, pla2g1b (119225008), 119226692, pla2g3 (119227034); cytosolic phospholipase A2: pla2g4ab (119216826), 119220952; calcium-independent phospholipase A2: pla2g6 (119217416); HRAS-like suppressor 3: 119211331.
- 1-(1-Alkenyl)-sn-glycero-3-phosphoethanolamine => 1-(1-Alkenyl)-sn-glycerol. 1-(1-Alkenyl)-sn-glycero-3-phosphoethanolamine + H2O <=> 1-(1-Alkenyl)-sn-glycerol + Ethanolamine phosphate (R07380, EC 3.1.4.-). Catalysed by ectonucleotide pyrophosphatase/phosphodiesterase family member 6: enpp6 (119210672).
- 1-(1-Alkenyl)-sn-glycero-3-phosphoethanolamine => 1-(1-Alkenyl)-sn-glycero-3-phosphate. 1-(1-Alkenyl)-sn-glycero-3-phosphoethanolamine + H2O <=> 1-(1-Alkenyl)-sn-glycero-3-phosphate + Ethanolamine (R07388, EC 3.1.4.39). Catalysed by ectonucleotide pyrophosphatase/phosphodiesterase family member 2: enpp2 (119197707), 119218941; lysophospholipase D: gdpd1 (119218563), gdpd3a (119220466).
- O-1-Alk-1-enyl-2-acyl-sn-glycero-3-phosphoethanolamine <=> 1-Alkenyl-2-acylglycerol. O-1-Alk-1-enyl-2-acyl-sn-glycero-3-phosphoethanolamine + CMP <=> 1-Alkenyl-2-acylglycerol + CDP-ethanolamine (R07384, EC 2.7.8.1). Catalysed by ethanolaminephosphotransferase: selenoi (119195411); choline/ethanolamine phosphotransferase: cept1b (119193875).
- O-1-Alk-1-enyl-2-acyl-sn-glycero-3-phosphoethanolamine => 2-Acyl-1-(1-alkenyl)-sn-glycero-3-phosphate. O-1-Alk-1-enyl-2-acyl-sn-glycero-3-phosphoethanolamine + H2O <=> 2-Acyl-1-(1-alkenyl)-sn-glycero-3-phosphate + Ethanolamine (R07385, EC 3.1.4.4). Catalysed by phospholipase D1/2: pld1b (119198909), pld2 (119215152), pld1a (119227367); phospholipase D3/4: pld7 (119211571), pld3 (119216391), 119227754.
- 1-Alkyl-2-acetyl-sn-glycerol => 2-Acetyl-1-alkyl-sn-glycero-3-phosphocholine. CDP-choline + 1-Alkyl-2-acetyl-sn-glycerol <=> CMP + 2-Acetyl-1-alkyl-sn-glycero-3-phosphocholine (R04321, EC 2.7.8.2). Catalysed by diacylglycerol cholinephosphotransferase: chpt1 (119210373); choline/ethanolamine phosphotransferase: cept1b.
- 2-Acetyl-1-alkyl-sn-glycero-3-phosphocholine => 1-Organyl-2-lyso-sn-glycero-3-phosphocholine. 2-Acetyl-1-alkyl-sn-glycero-3-phosphocholine + H2O <=> 1-Organyl-2-lyso-sn-glycero-3-phosphocholine + Acetate (R04452, EC 3.1.1.47). Catalysed by platelet-activating factor acetylhydrolase: pla2g7 (119194907); platelet-activating factor acetylhydrolase IB subunit alpha: pafah1b1a (119209087), 119215097; platelet-activating factor acetylhydrolase IB subunit beta/gamma: pafah1b3 (119197173), pafah1b2 (119215845).
- 1-Organyl-2-lyso-sn-glycero-3-phosphocholine => 2-Acetyl-1-alkyl-sn-glycero-3-phosphocholine. Acetyl-CoA + 1-Organyl-2-lyso-sn-glycero-3-phosphocholine <=> CoA + 2-Acetyl-1-alkyl-sn-glycero-3-phosphocholine (R03437, EC 2.3.1.67). Catalysed by lysophosphatidylcholine acyltransferase / lyso-PAF acetyltransferase: lpcat2 (119195704), 119197902, lpcat1 (119218965); lysophospholipid acyltransferase: lpcat4.
- 1-Organyl-2-lyso-sn-glycero-3-phosphocholine => 1-Radyl-2-acyl-sn-glycero-3-phosphocholine. Acyl-CoA + 1-Organyl-2-lyso-sn-glycero-3-phosphocholine <=> CoA + 1-Radyl-2-acyl-sn-glycero-3-phosphocholine (R03438, EC 2.3.1.23). Catalysed by lysophosphatidylcholine acyltransferase / lyso-PAF acetyltransferase: lpcat2, 119197902, lpcat1.
- 1-Radyl-2-acyl-sn-glycero-3-phosphocholine => 1-Organyl-2-lyso-sn-glycero-3-phosphocholine. 1-Radyl-2-acyl-sn-glycero-3-phosphocholine + H2O <=> 1-Organyl-2-lyso-sn-glycero-3-phosphocholine + Carboxylate (R07387, EC 3.1.1.4). Catalysed by secretory phospholipase A2: pla2g12b, pla2g12a, 119218295, pla2g10, proca1, 119224554, pla2g1b, 119226692, pla2g3; cytosolic phospholipase A2: pla2g4ab, 119220952; calcium-independent phospholipase A2: pla2g6; HRAS-like suppressor 3: 119211331.
- 2-Acyl-1-alkyl-sn-glycero-3-phosphate => 1-Alkyl-2-acylglycerol. 2-Acyl-1-alkyl-sn-glycero-3-phosphate + H2O <=> 1-Alkyl-2-acylglycerol + Orthophosphate (R04162, EC 3.1.3.4). Catalysed by phospholipid phosphatase: 119209653, plpp3 (119216815), plpp2b (119217163), 119217399, ppap2d (119220078), 119224977, plpp1a (119226613), plpp2a (119228005).
- 1-Alkyl-2-acylglycerol => 1-Alkyl-2-acylglycerophosphoethanolamine. CDP-ethanolamine + 1-Alkyl-2-acylglycerol <=> CMP + 1-Alkyl-2-acylglycerophosphoethanolamine (R06364, EC 2.7.8.1). Catalysed by ethanolaminephosphotransferase: selenoi; choline/ethanolamine phosphotransferase: cept1b.
- 1-Alkyl-2-acylglycerophosphoethanolamine => O-1-Alk-1-enyl-2-acyl-sn-glycero-3-phosphoethanolamine. 1-Alkyl-2-acylglycerophosphoethanolamine + 2 Ferrocytochrome b5 + Oxygen + 2 H+ <=> O-1-Alk-1-enyl-2-acyl-sn-glycero-3-phosphoethanolamine + 2 Ferricytochrome b5 + 2 H2O (R04571, EC 1.14.19.77). Catalysed by plasmanylethanolamine desaturase: peds1b (119222094).
- 1-Alkyl-2-acylglycerol => 1-Radyl-2-acyl-sn-glycero-3-phosphocholine. 1-Alkyl-2-acylglycerol + CDP-choline <=> 1-Radyl-2-acyl-sn-glycero-3-phosphocholine + CMP (R07389, EC 2.7.8.2). Catalysed by diacylglycerol cholinephosphotransferase: chpt1; choline/ethanolamine phosphotransferase: cept1b.
- Acylglycerone phosphate => O-Alkylglycerone phosphate. Acylglycerone phosphate + Long-chain alcohol <=> O-Alkylglycerone phosphate + Long-chain acid anion (R04311, EC 2.5.1.26). Catalysed by alkyldihydroxyacetonephosphate synthase: agps (119228795).

## Modules complete in this genome
- Sulfoglycolipids biosynthesis, ceramide/1-alkyl-2-acylglycerol => sulfatide/seminolipid (M00067)
